Organism: Starkeya nomas. Proteins placed by automatic annotation (unreviewed entries).

Sub-pathway: XMP from xanthine
Step 1 of 1: xanthine phosphoribosyltransferase (EC 2.4.2.22); hypoxanthine phosphoribosyltransferase (EC 2.4.2.8). Genes: gpt (STARVERO_02303, A0A5S9P5N3)
  XMP + diphosphate = xanthine + 5-phospho-alpha-D-ribose 1-diphosphate [RHEA:10800]
  IMP + diphosphate = hypoxanthine + 5-phospho-alpha-D-ribose 1-diphosphate [RHEA:17973]
  GMP + diphosphate = guanine + 5-phospho-alpha-D-ribose 1-diphosphate [RHEA:25424]

Pathway: XMP biosynthesis via salvage pathway (purine metabolism) in Starkeya nomas.
